Organism: Acinetobacter vivianii. Proteins placed by automatic annotation (unreviewed entries).

Sub-pathway: heme O from protoheme
Step 1 of 1: heme o synthase (EC 2.5.1.141). Genes: cyoE (F892_01257, N9Q4X1)
  heme b + (2E,6E)-farnesyl diphosphate + H2O = Fe(II)-heme o + diphosphate [RHEA:28070]

Pathway: heme O biosynthesis (porphyrin-containing compound metabolism) in Acinetobacter vivianii.
